Pathway: Taurine and hypotaurine metabolism - Fuscovulum ytuae
KEGG pathway fyt00430
Organism: Fuscovulum ytuae (Prokaryotes > Bacteria > Alphaproteobacteria > Fuscovulum)
Derived from the reference map by orthology, which does not show that the pathway is active here.
Only part of this genome's gene assignments is listed here.
Class: Metabolism > Metabolism of other amino acids

Reactions:
  Acetyl phosphate <=> Acetate. ATP + Acetate <=> ADP + Acetyl phosphate (R00315, EC 2.7.2.1). Catalysed by acetate kinase: QF092_06130.
  Sulfoacetaldehyde => Acetyl phosphate + Sulfite. Sulfoacetaldehyde + Orthophosphate <=> Acetyl phosphate + Sulfite (R05651, EC 2.3.3.15). Catalysed by sulfoacetaldehyde acetyltransferase: xsc (QF092_06140).
  Taurine => 5-L-Glutamyl-taurine. (5-L-Glutamyl)-peptide + Taurine <=> Peptide + 5-L-Glutamyl-taurine (R01687, EC 2.3.2.2). Catalysed by gamma-glutamyltranspeptidase / glutathione hydrolase: QF092_14085.
  Taurine + Pyruvate <=> Sulfoacetaldehyde + L-Alanine (R05652, EC 2.6.1.77). Catalysed by taurine-pyruvate aminotransferase: QF092_06150.
  L-Alanine <=> Pyruvate. L-Alanine + NAD+ + H2O <=> Pyruvate + Ammonia + NADH + H+ (R00396, EC 1.4.1.1). Catalysed by alanine dehydrogenase: ald (QF092_14740).
